Organism: Fuscovulum blasticum 285, genome GCF_003071405.1 (Alphaproteobacteria); 7 of 16 orthologous groups of one pathway present.

- RpoA, DNA-directed RNA polymerase, alpha subunit/40 kD subunit (COG0202): B6K69_RS08185 (WP_107673916.1, 338 aa)
- RpoB, DNA-directed RNA polymerase, beta subunit/140 kD subunit (COG0085): B6K69_RS12905 (WP_108644070.1, 1378 aa)
- RpoC, DNA-directed RNA polymerase, beta' subunit/160 kD subunit (COG0086): B6K69_RS12910 (WP_108644071.1, 1416 aa)
- RpoD, DNA-directed RNA polymerase, sigma subunit (sigma70/sigma32) (COG0568): B6K69_RS05150 (WP_107673412.1, 298 aa), B6K69_RS05510 (WP_107673348.1, 670 aa), B6K69_RS06660 (WP_108643224.1, 292 aa)
- RpoE, DNA-directed RNA polymerase specialized sigma subunit, sigma24 family (COG1595): B6K69_RS08895 (WP_228156700.1, 182 aa), B6K69_RS12125 (WP_108643962.1, 176 aa), B6K69_RS14005 (WP_107673763.1, 178 aa), B6K69_RS15070 (WP_108644376.1, 200 aa)
- RpoN, DNA-directed RNA polymerase specialized sigma subunit, sigma54 homolog (COG1508): B6K69_RS06180 (WP_108643164.1, 436 aa), B6K69_RS13180 (WP_108644101.1, 422 aa)
- RpoZ, DNA-directed RNA polymerase, subunit K/omega (COG1758): B6K69_RS12675 (WP_107672651.1, 117 aa)
Not found in this genome: RpoE (COG3343), RpoEps (COG5503), RpoF (COG1460), FliA (COG1191), RPB5 (COG2012), RPB7 (COG1095), RPB9 (COG1594), RPB11 (COG1761), RPC10 (COG1996)

Pathway or system: RNA polymerase.
